Protein translocation > endoplasmic reticulum
Avicennia marina, MapMan bin assignment (PLAZA 5.0)

Identifier: 23.3
Parent bin: Protein translocation
Child terms with annotated genes: Protein translocation > endoplasmic reticulum > co-translational insertion system (26); Protein translocation > endoplasmic reticulum > GET post-translational insertion system (6)

Protein translocation > endoplasmic reticulum > co-translational insertion system (26):
MSTRG.13359 MSTRG.6682 MSTRG.22024 MSTRG.18430 MSTRG.5818 MSTRG.7908 MSTRG.17668 MSTRG.24567 MSTRG.12403 MSTRG.11148 MSTRG.19240 MSTRG.8700 MSTRG.21137 MSTRG.22850 MSTRG.19654 MSTRG.22753 MSTRG.18651 MSTRG.21508 MSTRG.21373 MSTRG.12402 MSTRG.12184 MSTRG.14240 MSTRG.21374 MSTRG.12471 MSTRG.14969
MSTRG.18297

Protein translocation > endoplasmic reticulum > GET post-translational insertion system (6):
- MSTRG.1445
- MSTRG.1461
- MSTRG.20785
- MSTRG.28201
- MSTRG.4878
- MSTRG.6667
